Urea cycle in Steinernema glaseri

Class: Nitrogen metabolism. Proteins placed by automatic annotation (unreviewed entries).

Sub-pathway: L-citrulline from L-ornithine and carbamoyl phosphate
Step 1 of 1: ornithine carbamoyltransferase (EC 2.1.3.3). Genes: A0A1I8ADE7
  carbamoyl phosphate + L-ornithine = L-citrulline + phosphate + H(+) [RHEA:19513]

Not placed at a step:
Other members. Genes: A0A1I7YTB4
